Protein modification > lipidation > N-terminal myristoylation
Populus trichocarpa, MapMan bin assignment (PLAZA 5.0)

Identifier: 18.3.1
Parent bin: Protein modification > lipidation
Child terms with annotated genes: Protein modification > lipidation > N-terminal myristoylation > N-myristoyltransferase (2)

Protein modification > lipidation > N-terminal myristoylation > N-myristoyltransferase (2):
- LOC18107694 (glycylpeptide N-tetradecanoyltransferase 1)
- LOC7497601 (glycylpeptide N-tetradecanoyltransferase 1)
